Pathway: Carbon fixation in photosynthetic organisms - Mesoterricola silvestris
KEGG pathway msil00710
Organism: Mesoterricola silvestris (Prokaryotes > Bacteria > Acidobacteriota > Mesoterricola)
Genes are placed on KEGG's reference pathway by orthology. The organism may not use every step.
Only part of this genome's gene assignments is listed here.
Class: Metabolism > Energy metabolism

## Reductive pentose phosphate cycle (Calvin cycle) (module M00165, partly present)
(1) CO2 + D-Ribulose 1,5-bisphosphate => 3-Phospho-D-glycerate. Reaction R00024.
(2) 3-Phospho-D-glycerate => 3-Phospho-D-glyceroyl phosphate. ATP + 3-Phospho-D-glycerate <=> ADP + 3-Phospho-D-glyceroyl phosphate (R01512, EC 2.7.2.3). Catalysed by phosphoglycerate kinase: METEAL_17670.
(3) 3-Phospho-D-glyceroyl phosphate => D-Glyceraldehyde 3-phosphate. D-Glyceraldehyde 3-phosphate + Orthophosphate + NAD+ <=> 3-Phospho-D-glyceroyl phosphate + NADH + H+ (R01061, EC 1.2.1.12). Catalysed by glyceraldehyde 3-phosphate dehydrogenase (phosphorylating): gap (METEAL_16810), gapA_1 (METEAL_16820), gapA_2 (METEAL_16830).
(4) D-Glyceraldehyde 3-phosphate <=> Glycerone phosphate (R01015, EC 5.3.1.1). Catalysed by triosephosphate isomerase (TIM): tpiA (METEAL_17660).
(5) D-Glyceraldehyde 3-phosphate + Glycerone phosphate => D-Fructose 1,6-bisphosphate. D-Fructose 1,6-bisphosphate <=> Glycerone phosphate + D-Glyceraldehyde 3-phosphate (R01068, EC 4.1.2.13). Catalysed by fructose-bisphosphate aldolase, class II: fba (METEAL_14790); fructose-bisphosphate aldolase, class I: METEAL_14710.
(6) D-Fructose 1,6-bisphosphate => D-Fructose 6-phosphate. D-Fructose 1,6-bisphosphate + H2O <=> D-Fructose 6-phosphate + Orthophosphate (R00762, EC 3.1.3.11). Catalysed by fructose-1,6-bisphosphatase II: METEAL_10970; fructose-1,6-bisphosphatase II / sedoheptulose-1,7-bisphosphatase: METEAL_16250.
(7) D-Fructose 6-phosphate + D-Glyceraldehyde 3-phosphate <=> D-Erythrose 4-phosphate + D-Xylulose 5-phosphate (R01067, EC 2.2.1.1). Catalysed by transketolase: tkt (METEAL_07860).
(8) D-Erythrose 4-phosphate + Glycerone phosphate => Sedoheptulose 1,7-bisphosphate. Sedoheptulose 1,7-bisphosphate <=> Glycerone phosphate + D-Erythrose 4-phosphate (R01829, EC 4.1.2.13). Catalysed by fructose-bisphosphate aldolase, class II: fba; fructose-bisphosphate aldolase, class I: METEAL_14710.
(9) From the product of step 7: D-Erythrose 4-phosphate + D-Fructose 6-phosphate => Sedoheptulose 7-phosphate + D-Glyceraldehyde 3-phosphate. Sedoheptulose 7-phosphate + D-Glyceraldehyde 3-phosphate <=> D-Erythrose 4-phosphate + D-Fructose 6-phosphate (R08575, EC 2.2.1.2). Catalysed by transaldolase: tal2 (METEAL_40650).
(10) From the product of step 8: Sedoheptulose 1,7-bisphosphate => Sedoheptulose 7-phosphate. Sedoheptulose 1,7-bisphosphate + H2O <=> Sedoheptulose 7-phosphate + Orthophosphate (R01845, EC 3.1.3.11, 3.1.3.37). Catalysed by fructose-1,6-bisphosphatase II / sedoheptulose-1,7-bisphosphatase: METEAL_16250.
(11) Sedoheptulose 7-phosphate + D-Glyceraldehyde 3-phosphate <=> D-Ribose 5-phosphate + D-Xylulose 5-phosphate (R01641, EC 2.2.1.1). Catalysed by transketolase: tkt.
(12) D-Ribose 5-phosphate <=> D-Ribulose 5-phosphate (R01056, EC 5.3.1.6). Catalysed by ribose 5-phosphate isomerase B: rpiB (METEAL_19400), METEAL_41250.
(13) From the product of step 11: D-Xylulose 5-phosphate => D-Ribulose 5-phosphate. D-Ribulose 5-phosphate <=> D-Xylulose 5-phosphate (R01529, EC 5.1.3.1). Catalysed by ribulose-phosphate 3-epimerase: rpe (METEAL_22880).
(14) D-Ribulose 5-phosphate => D-Ribulose 1,5-bisphosphate. Reaction R01523.

## Further reactions
  Pyruvate => Phosphoenolpyruvate. ATP + Pyruvate + Orthophosphate <=> AMP + Phosphoenolpyruvate + Diphosphate (R00206, EC 2.7.9.1). Catalysed by pyruvate, orthophosphate dikinase: ppdK (METEAL_26780).
